Organism: Digitaria exilis

Inferred computationally, by protein orthology, from the curated rice pathway; names of forms and residue numbers follow that pathway's proteins.

Steps (the source gives no order; links and order are inferred where one step's product is used by another):

(1) LAZY1-BRXL complex formation
Homologues of LAZY1 + Homologues of OsBRXL1 → LAZY1-BRXL1/4
Location: plasma membrane
Where:
  Homologues of LAZY1 = any of LAZY1 (Dexi8A01G0010180), LAZY1 (Dexi8B01G0009120)
  Homologues of OsBRXL1 = any of OsBRXL1 (Dexi1A01G0024320), OsBRXL1 (Dexi1B01G0023360)
  LAZY1-BRXL1/4 = complex of Homologues of LAZY1, Homologues of OsBRXL1
Leads to: step 2

(2) Localization of LAZY1 in the nucleus
LAZY1-BRXL1/4 [plasma membrane] → Homologues of LAZY1 [nucleoplasm] + Homologues of OsBRXL1 [cytosol]

(3) Expression of LAZY 1
Outputs: Homologues of LAZY1
Location: nucleoplasm

(4) Transcription of LIC
Outputs: Dexi4A01G0022810
Location: nucleoplasm
Inhibitors (-): BZR/BES
Where:
  BZR/BES = any of Homologues of BES like (LOC_Os07g39220), Homologues of BZR1 (LOC_Os01g10610), Homologues of BZR1 (LOC_Os02g13900)
  Homologues of BES like (LOC_Os07g39220) = any of Dexi2B01G0030160, Dexi2A01G0031260
  Homologues of BZR1 (LOC_Os01g10610) = any of Dexi5B01G0002730, Dexi5A01G0002680
  Homologues of BZR1 (LOC_Os02g13900) = any of Dexi4B01G0015120, Dexi4A01G0015060
Follows, from another pathway: Phospho BZR/BES is dephosphorylated

(5) transcription of OsG1
Outputs: Dexi5A01G0004010
Location: nucleoplasm

(6) Transcription of TAC1
Outputs: TAC1 (Dexi2B01G0022580)
Location: nucleoplasm
Activators (+): OsHOX1-OsHOX28
Where:
  OsHOX1-OsHOX28 = complex of Homologues of OsHOX1, Homologues of OsHOX28
  Homologues of OsHOX1 = any of OsHOX1 (Dexi9A01G0028930), OsHOX1 (Dexi9B01G0027790)
  Homologues of OsHOX28 = any of OsHOX28 (Dexi4B01G0002580), OsHOX28 (Dexi4A01G0002670)

(7) Transcription of WOX6
Outputs: Homologues of WOX6
Location: nucleoplasm
Inhibitors (-): OsHOX1-OsHOX28
Where:
  Homologues of WOX6 = any of WOX6 (Dexi9B01G0035870), WOX6 (Dexi9A01G0037040)

(8) Expression of OsEXPA5
Outputs: Homologues of EXPB5
Location: basolateral plasma membrane
Where:
  Homologues of EXPB5 = any of EXPB5 (Dexi7A01G0014750), EXPB5 (Dexi7B01G0015600)

Members (21): Dexi1A01G0024320, Dexi1B01G0023360, Dexi2A01G0031260, Dexi2B01G0022580, Dexi2B01G0030160, Dexi4A01G0002670, Dexi4A01G0015060, Dexi4A01G0022810, Dexi4B01G0002580, Dexi4B01G0015120, Dexi5A01G0002680, Dexi5A01G0004010, Dexi5B01G0002730, Dexi7A01G0014750, Dexi7B01G0015600, Dexi8A01G0010180, Dexi8B01G0009120, Dexi9A01G0028930, Dexi9A01G0037040, Dexi9B01G0027790, Dexi9B01G0035870

Pathway: Shoot (tiller) formation and regulation of tiller angle
Plant Reactome R-DEX-9924451; GO: gravitropism (GO:0009630)

Part of: Shoot gravitropism: development, growth, and architecture of shoot in response to gravity